Organism: Malus domestica
Source: MapMan bin assignment (PLAZA 5.0)

Genes assigned to this bin (1):
- MD10G1317700

MapMan bin: RNA processing > RNA modification > mRNA methylation > N6-methylated AMP degradation > N6-methylated-AMP deaminase (MAPDA/ADAL)
Identifier: 16.5.8.4.1
Parent bin: RNA processing > RNA modification > mRNA methylation > N6-methylated AMP degradation
